# Carbohydrate digestion and absorption - Pan paniscus (bonobo)
KEGG pathway pps04973
Organism: Pan paniscus (bonobo) (Eukaryotes > Animals > Mammals > Primates)
The steps and any description are KEGG's general ones. This genome's genes are matched to them by orthology.
Class: Organismal Systems > Digestive system

Dietary carbohydrate in humans and omnivorous animals is a major nutrient. The carbohydrates that we ingest vary from the lactose in milk to complex carbohydrates. These carbohydrates are digested to monosaccharides, mostly glucose, galactose and fructose, prior to absorption in the small intestine. Glucose and galactose are initially transported into the enterocyte by SGLT1 located in the apical brush border membrane and then exit through the basolateral membrane by either GLUT2 or exocytosis. In a new model of intestinal glucose absorption, transport by SGLT1 induces rapid insertion and activation of GLUT2 in the brush border membrane by a PKC betaII-dependent mechanism. Moreover, trafficking of apical GLUT2 is rapidly up-regulated by glucose and artificial sweeteners, which act through T1R2 + T1R3/alpha-gustducin to activate PLC-beta2 and PKC-beta II. Fructose is transported separately by the brush border GLUT5 and then released out of the enterocyte into the blood by GLUT2.

## Interactions and regulation (reference wiring, genes placed by orthology)
  Key: -> activation, -| inhibition, => induced expression, =| repressed expression, --- binding, -+- dissociation, ..> indirect effect, -/- lost interaction, ... state change.
  D-Fructose -> PIK3R1 group (PIK3R1, PIK3R3, PIK3R2, PIK3CD, PIK3CA, PIK3CB)
  PIK3R1 group -> Phosphatidylinositol-3,4,5-trisphosphate
  Phosphatidylinositol-3,4,5-trisphosphate -> AKT1/AKT2/AKT3
  AKT1/AKT2/AKT3 -> SLC2A5 (indirect effect)
  the complex of TAS1R2 + TAS1R3 -> GNAT3
  GNAT3 -> PLCB1 group (PLCB1, PLCB3, PLCB2, PLCB4)
  PLCB1 group -> Diacylglycerol
  Diacylglycerol -> PRKCB
  PRKCB -> SLC2A2 (indirect effect)

## Genes
  AMY2B (100983088): alpha-amylase 2B [K01176; EC 3.2.1.1]
  AMY2A (100983778): pancreatic alpha-amylase [K01176; EC 3.2.1.1]
  100993245: LOW QUALITY PROTEIN: alpha-amylase 1 [K01176; EC 3.2.1.1]
  100980682: alpha-amylase 1 [K01176; EC 3.2.1.1]
  LCT (100993974): lactase-phlorizin hydrolase [K01229; EC 3.2.1.108, 3.2.1.62]
  MGAM2 (100969608): putative maltase-glucoamylase-like protein FLJ16351 [K12047; EC 3.2.1.20, 3.2.1.3]
  MGAM (100996199): maltase-glucoamylase, intestinal [K12047; EC 3.2.1.20, 3.2.1.3]
  SI (100973298): sucrase-isomaltase, intestinal [K01203; EC 3.2.1.48, 3.2.1.10]
  SLC5A1 (100969776): sodium/glucose cotransporter 1 isoform X1 [K14158]
  ATP1A2 (100968564): sodium/potassium-transporting ATPase subunit alpha-2 [K01539; EC 7.2.2.13]
  ATP1A4 (100968910): sodium/potassium-transporting ATPase subunit alpha-4 isoform X2 [K01539; EC 7.2.2.13]
  ATP1A1 (100992562): sodium/potassium-transporting ATPase subunit alpha-1 [K01539; EC 7.2.2.13]
  ATP1A3 (100973141): sodium/potassium-transporting ATPase subunit alpha-3 isoform X1 [K01539; EC 7.2.2.13]
  ATP1B4 (100972401): protein ATP1B4 isoform X2 [K01540]
  ATP1B1 (100981350): sodium/potassium-transporting ATPase subunit beta-1 isoform X1 [K01540]
  ATP1B2 (100974727): sodium/potassium-transporting ATPase subunit beta-2 [K01540]
  ATP1B3 (100977407): sodium/potassium-transporting ATPase subunit beta-3 isoform X1 [K01540]
  FXYD2 (103786316): sodium\/potassium-transporting ATPase subunit gamma isoform X2 [K01538]
  SLC2A2 (100983878): solute carrier family 2, facilitated glucose transporter member 2 isoform X2 [K07593]
  HK3 (100990081): hexokinase-3 [K00844; EC 2.7.1.1]
  HK2 (100983149): hexokinase-2 isoform X1 [K00844; EC 2.7.1.1]
  HKDC1 (100969639): hexokinase HKDC1 [K00844; EC 2.7.1.1]
  HK1 (100969975): hexokinase-1 isoform X2 [K00844; EC 2.7.1.1]
  100993163: LOW QUALITY PROTEIN: hexokinase-2-like [K00844; EC 2.7.1.1]
  SLC37A4 (100968265): glucose-6-phosphate exchanger SLC37A4 isoform X3 [K08171]
  G6PC3 (100993144): glucose-6-phosphatase 3 isoform X1 [K01084; EC 3.1.3.9]
  G6PC1 (100974757): glucose-6-phosphatase catalytic subunit 1 isoform X1 [K01084; EC 3.1.3.9]
  G6PC2 (100984489): glucose-6-phosphatase 2 isoform X1 [K01084; EC 3.1.3.9]
  SLC2A5 (100993627): solute carrier family 2, facilitated glucose transporter member 5 isoform X1 [K08143]
  PIK3R1 (100994315): phosphatidylinositol 3-kinase regulatory subunit alpha isoform X1 [K02649]
  PIK3R3 (100986080): phosphatidylinositol 3-kinase regulatory subunit gamma isoform X2 [K02649]
  PIK3R2 (100969981): phosphatidylinositol 3-kinase regulatory subunit beta [K02649]
  PIK3CD (100989732): phosphatidylinositol 4,5-bisphosphate 3-kinase catalytic subunit delta isoform isoform X1 [K00922; EC 2.7.1.153]
  PIK3CA (100990828): phosphatidylinositol 4,5-bisphosphate 3-kinase catalytic subunit alpha isoform [K00922; EC 2.7.1.153]
  PIK3CB (100990108): phosphatidylinositol 4,5-bisphosphate 3-kinase catalytic subunit beta isoform isoform X1 [K00922; EC 2.7.1.153]
  AKT1 (100969444): RAC-alpha serine/threonine-protein kinase [K04456; EC 2.7.11.1]
  AKT2 (100991804): RAC-beta serine/threonine-protein kinase isoform X1 [K04456; EC 2.7.11.1]
  AKT3 (100969217): RAC-gamma serine/threonine-protein kinase isoform X3 [K04456; EC 2.7.11.1]
  CACNA1D (100975108): voltage-dependent L-type calcium channel subunit alpha-1D isoform X4 [K04851]
  PRKCB (100970296): protein kinase C beta type isoform X1 [K19662; EC 2.7.11.13]
  TAS1R2 (100984878): taste receptor type 1 member 2 [K04625]
  TAS1R3 (100991225): taste receptor type 1 member 3 [K04626]
  GNAT3 (100985257): guanine nucleotide-binding protein G(t) subunit alpha-3 [K19729]
  PLCB1 (100969660): 1-phosphatidylinositol 4,5-bisphosphate phosphodiesterase beta-1 isoform X2 [K05858; EC 3.1.4.11]
  PLCB3 (100987524): 1-phosphatidylinositol 4,5-bisphosphate phosphodiesterase beta-3 [K05858; EC 3.1.4.11]
  PLCB2 (100969344): 1-phosphatidylinositol 4,5-bisphosphate phosphodiesterase beta-2 isoform X8 [K05858; EC 3.1.4.11]
  PLCB4 (100978643): 1-phosphatidylinositol 4,5-bisphosphate phosphodiesterase beta-4 isoform X1 [K05858; EC 3.1.4.11]

## Compounds on the reference map, across all species
CO2; D-Glucose; Acetate; Calcium cation; Sucrose; D-Glucose 6-phosphate; D-Fructose; D-Galactose; Propanoate; Diacylglycerol; Maltose; Potassium cation; Lactose; Butanoic acid; Hydrogen; Starch; Xylan; Pectin; Cellulose; Sodium cation; Fructan; Maltotriose; Limit dextrin; Phosphatidylinositol-3,4,5-trisphosphate; Gum arabic; Saccharin sodium anhydrous; Sucralose

## Related pathways
  Tight junction; Taste transduction; Salivary secretion; Pancreatic secretion
